Organism: Aegilops tauschii
Source: MapMan bin assignment (PLAZA 5.0)

Genes assigned to this bin (2):
- AET1Gv20326700
- AET5Gv20442600

MapMan bin: Coenzyme metabolism > tetrapyrrol biosynthesis > heme biosynthesis and modification > ferrochelatase
Identifier: 7.12.5.1
Parent bin: Coenzyme metabolism > tetrapyrrol biosynthesis > heme biosynthesis and modification
